# Tryptophan metabolism - Mycobacterium pseudoshottsii
KEGG pathway mpse00380
Organism: Mycobacterium pseudoshottsii (Prokaryotes > Bacteria > Actinomycetota > Mycobacterium)
The steps and any description are KEGG's general ones. This genome's genes are matched to them by orthology.
Class: Metabolism > Amino acid metabolism

Reactions
- 3-Hydroxyanthranilate => Cinnavalininate. 2 3-Hydroxyanthranilate + 4 Oxygen <=> Cinnavalininate + 2 Superoxide + 2 Hydrogen peroxide + 2 H+ (R02670, EC 1.11.1.21, 1.11.1.6). Catalysed by catalase: katA (MPSD_02520), srpA (MPSD_20920); catalase-peroxidase: katG2 (MPSD_30180).
- Indole-3-acetaldehyde => Indole-3-acetate. Indole-3-acetaldehyde + NAD+ + H2O <=> Indole-3-acetate + NADH + H+ (R02678, EC 1.2.1.3). Catalysed by aldehyde dehydrogenase (NAD+): MPSD_29680.
- 3-Hydroxykynurenamine => 4,8-Dihydroxyquinoline. 3-Hydroxykynurenamine + Oxygen <=> 4,8-Dihydroxyquinoline + Ammonia + Hydrogen peroxide (R04907, EC 1.4.3.4). Catalysed by monoamine oxidase: aofH (MPSD_15760), MPSD_34410.
- 2-Oxoadipate => Glutaryl-CoA. 2-Oxoadipate + CoA + NAD+ <=> Glutaryl-CoA + CO2 + NADH + H+ (R01933, EC 1.2.1.-). Catalysed by dihydrolipoyl dehydrogenase: lpdC (MPSD_09090).
- Glutaryl-CoA => Crotonoyl-CoA. Glutaryl-CoA + Electron-transferring flavoprotein <=> Crotonoyl-CoA + Reduced electron-transferring flavoprotein + CO2 (R02488, EC 1.3.8.6). Catalysed by glutaryl-CoA dehydrogenase: fadE7 (MPSD_08130).
- Crotonoyl-CoA => (S)-3-Hydroxybutanoyl-CoA. (S)-3-Hydroxybutanoyl-CoA <=> Crotonoyl-CoA + H2O (R03026, EC 4.2.1.17). Catalysed by enoyl-CoA hydratase: echA12 (MPSD_23090), echA17 (MPSD_41790), echA8 (MPSD_45390); 3-hydroxyacyl-CoA dehydrogenase / enoyl-CoA hydratase / 3-hydroxybutyryl-CoA epimerase: fadB (MPSD_48390).
- (S)-3-Hydroxybutanoyl-CoA => Acetoacetyl-CoA. (S)-3-Hydroxybutanoyl-CoA + NAD+ <=> Acetoacetyl-CoA + NADH + H+ (R01975, EC 1.1.1.35). Catalysed by 3-hydroxyacyl-CoA dehydrogenase / enoyl-CoA hydratase / 3-hydroxybutyryl-CoA epimerase: fadB.
- Acetoacetyl-CoA => Acetyl-CoA. 2 Acetyl-CoA <=> CoA + Acetoacetyl-CoA (R00238, EC 2.3.1.9). Catalysed by acetyl-CoA C-acetyltransferase: fadA2 (MPSD_06190), ltp3 (MPSD_52060), fadA6 (MPSD_52450).
- 5-Hydroxykynurenamine => 4,6-Dihydroxyquinoline. 5-Hydroxykynurenamine + H2O + Oxygen <=> 4,6-Dihydroxyquinoline + Ammonia + Hydrogen peroxide + H2O (R04908, EC 1.4.3.4). Catalysed by monoamine oxidase: aofH, MPSD_34410.
- Serotonin => 5-Hydroxyindoleacetaldehyde. Serotonin + H2O + Oxygen <=> 5-Hydroxyindoleacetaldehyde + Ammonia + Hydrogen peroxide (R02908, EC 1.4.3.4). Catalysed by monoamine oxidase: aofH, MPSD_34410.
- 5-Hydroxyindoleacetaldehyde => 5-Hydroxyindoleacetate. 5-Hydroxyindoleacetaldehyde + NAD+ + H2O <=> 5-Hydroxyindoleacetate + H+ + NADH (R04903, EC 1.2.1.3). Catalysed by aldehyde dehydrogenase (NAD+): MPSD_29680.
- Tryptamine => Indole-3-acetaldehyde. Tryptamine + H2O + Oxygen <=> Indole-3-acetaldehyde + Ammonia + Hydrogen peroxide (R02173, EC 1.4.3.4). Catalysed by monoamine oxidase: aofH, MPSD_34410.
